A KEGG organism pathway
Organism: Charadrius vociferus (killdeer) (Eukaryotes > Animals > Birds > other Neoaves)
The steps and any description are KEGG's general ones. This genome's genes are matched to them by orthology.

## Interactions and regulation (reference wiring, genes placed by orthology)
  Key: -> activation, -| inhibition, => induced expression, =| repressed expression, --- binding, -+- dissociation, ..> indirect effect, -/- lost interaction, ... state change.
  GNAI1 group (GNAI1, GNAI2, GNB1, GNB3, GNB4, GNB5, GNG2, GNG4, GNG5, GNG10, GNG11, GNG12, GNG13, GNGT2, 104292946 [GNAI]) -> PIK3CG/PIK3R6/PIK3R5; PRKCE
  GNAI1 group -| ADCY1 group (ADCY1, ADCY2, ADCY3, ADCY5, ADCY6, ADCY7, ADCY8, ADCY9)
  PRKCE -> HRAS group (HRAS, KRAS, NRAS, RRAS2, MRAS); SLC9A1; MYLK4 group (MYLK4, MYLK, MYLK2, MYLK3, 104285296 [MYLK])
  MYLK4 group -> MYL2/MYL3/MYL4 (phosphorylation)
  HRAS group -> RAF1
  RAF1 -> MAP2K1/MAP2K2 (phosphorylation)
  MAP2K1/MAP2K2 -> MAPK1 (phosphorylation)
  MAPK1 -> RPS6KB1 (phosphorylation)
  MAPK1 -> SLC9A1
  RPS6KB1 -> RPS6
  ADCY1 group -> 3',5'-Cyclic AMP
  3',5'-Cyclic AMP -> PRKACB
  PIK3CG/PIK3R6/PIK3R5 ..> AKT1/AKT2/AKT3 (phosphorylation)
  AKT1/AKT2/AKT3 -> NOS1/NOS2; MAPK1; PDE3B (phosphorylation)
  AKT1/AKT2/AKT3 -> MTOR (indirect effect)
  NOS1/NOS2 -> Nitric oxide
  MTOR -> RPS6KB1 (phosphorylation)
  MAPK1 -> RPS6KB1
  MAPK1 => EGR1; JAG1
  EGR1 => SPP1
  PDE3B -| 3',5'-Cyclic AMP
  JAG1 => CCND1
  GNAQ group (GNAQ, GNB1, GNB3, GNB4, GNB5, GNG2, GNG4, GNG5, GNG10, GNG11, GNG12, GNG13, GNGT2, 104289948 [GNAQ]) -> PRKAA2 group (PRKAA2, PRKAA1, PRKAB1, PRKAB2, PRKAG1, PRKAG3, PRKAG2); HRAS group; PLCB4/PLCB1/PLCB2
  PLCB4/PLCB1/PLCB2 -> D-myo-Inositol 1,4,5-trisphosphate; Diacylglycerol
  Diacylglycerol -> PRKCE
  D-myo-Inositol 1,4,5-trisphosphate -> ITPR1/ITPR2/ITPR3; RYR2/RYR3
  RYR2/RYR3 -> Calcium cation
  Calcium cation -> CALM2 group (CALM2, CALML5, CALM1, CALML4, 104290389 [CALM])
  CALM2 group -> MYLK4 group; NOS1/NOS2
  PRKAA2 group => PLIN1
  PRKAA2 group => PPARGC1A; KLF2 (indirect effect)
  PPARGC1A => NRF1
  KLF2 => NOS1/NOS2
  PIK3C3/PIK3R4 --- BECN1
  BECN1 -> MAP1LC3B group (MAP1LC3B, MAP1LC3A, MAP1LC3C, 104296013 [MAP1LC])
  TGFBR1 -> SMAD2/SMAD3
  SMAD2/SMAD3 --- SMAD4
  GNA13 group (GNA13, GNB1, GNB3, GNB4, GNB5, GNG2, GNG4, GNG5, GNG10, GNG11, GNG12, GNG13, GNGT2) -> CAMK4/104286012 [CAMK4] (indirect effect)
  CAMK4/104286012 [CAMK4] -| HDAC4 (phosphorylation)
  HDAC4 =| MEF2A group (MEF2A, MEF2C, MEF2D, 104284109 [MEF2C])
  MEF2A group => KLF2
  the complex of SMAD4 + SMAD2/SMAD3 => ACTA2; CCN2/104289403 [CTGF]
  PLAT -| Fibrin

## Genes
  PIK3R4 (104281571): phosphoinositide 3-kinase regulatory subunit 4 [K08333; EC 2.7.11.1]
  KRAS (104281647): GTPase KRas isoform X1 [K07827]
  ITPR2 (104281650): inositol 1,4,5-trisphosphate receptor type 2 [K04959]
  104281937: LOW QUALITY PROTEIN: sodium/calcium exchanger 2-like [K05849]
  PIK3R6 (104281940): phosphoinositide 3-kinase regulatory subunit 6 [K21290]
  PIK3R5 (104281941): phosphoinositide 3-kinase regulatory subunit 5 [K21290]
  CCN2 (104282095): connective tissue growth factor [K06827]
  MYL2 (104282221): myosin regulatory light chain 2, ventricular/cardiac muscle isoform [K10351]
  MYL3 (104282417): myosin light chain 3 [K12749]
  PRKCE (104282541): protein kinase C epsilon type [K18050; EC 2.7.11.13]
  CALM2 (104282562): calmodulin [K02183]
  MAP2K2 (104282773): dual specificity mitogen-activated protein kinase kinase 2 [K04369; EC 2.7.12.2]
  EGR1 (104282783): LOW QUALITY PROTEIN: early growth response protein 1 [K09203]
  ADCY8 (104282884): adenylate cyclase type 8 [K08048; EC 4.6.1.1]
  AKT1 (104283204): RAC-alpha serine/threonine-protein kinase [K04456; EC 2.7.11.1]
  NOS2 (104283292): nitric oxide synthase, inducible [K13241; EC 1.14.13.39]
  ADCY9 (104283743): adenylate cyclase type 9 [K08049; EC 4.6.1.1]
  SLC8A3 (104283872): sodium/calcium exchanger 3 isoform X1 [K05849]
  GNG10 (104283893): guanine nucleotide-binding protein G(I)/G(S)/G(O) subunit gamma-10 [K04545]
  SLC9A1 (104283960): sodium/hydrogen exchanger 1 [K05742]
  104284109: LOW QUALITY PROTEIN: myocyte-specific enhancer factor 2C-like [K04454]
  RPS6KB1 (104284358): ribosomal protein S6 kinase beta-1 isoform X1 [K04688; EC 2.7.11.1]
  GNAQ (104284360): guanine nucleotide-binding protein G(q) subunit alpha [K04634]
  ITPR1 (104284516): inositol 1,4,5-trisphosphate receptor type 1 isoform X1 [K04958]
  GNAI1 (104284574): guanine nucleotide-binding protein G(i) subunit alpha-1 [K04630]
  CALML5 (104284618): calmodulin-like protein 5 [K02183]
  NRF1 (104284628): nuclear respiratory factor 1 isoform X1 [K11831]
  PRKAG1 (104284815): 5'-AMP-activated protein kinase subunit gamma-1 [K07200]
  ADCY6 (104284823): adenylate cyclase type 6 [K08046; EC 4.6.1.1]
  AGTR1 (104284992): type-1 angiotensin II receptor [K04166]
  AKT2 (104285124): RAC-beta serine/threonine-protein kinase isoform X1 [K04456; EC 2.7.11.1]
  PLAT (104285150): tissue-type plasminogen activator [K01343; EC 3.4.21.68]
  SMAD4 (104285280): mothers against decapentaplegic homolog 4 [K04501]
  104285296: myosin light chain kinase, smooth muscle-like [K00907; EC 2.7.11.18]
  PRKAG3 (104285336): 5'-AMP-activated protein kinase subunit gamma-3 [K07200]
  ADCY2 (104285350): adenylate cyclase type 2 [K08042; EC 4.6.1.1]
  MYL4 (104285387): myosin light chain 4 [K12750]
  GNG12 (104285500): guanine nucleotide-binding protein G(I)/G(S)/G(O) subunit gamma-12 [K04347]
  104286012: calcium/calmodulin-dependent protein kinase type IV-like [K05869; EC 2.7.11.17]
  PRKACB (104286144): cAMP-dependent protein kinase catalytic subunit beta isoform X1 [K04345; EC 2.7.11.11]
  PRKAA2 (104286230): 5'-AMP-activated protein kinase catalytic subunit alpha-2 [K07198; EC 2.7.11.31]
  GNG5 (104286302): guanine nucleotide-binding protein G(I)/G(S)/G(O) subunit gamma-5 [K04542]
  ADCY7 (104286482): adenylate cyclase type 7 [K08047; EC 4.6.1.1]
  MYLK4 (104286656): myosin light chain kinase family member 4 [K00907; EC 2.7.11.18]
  CALM1 (104286947): LOW QUALITY PROTEIN: calmodulin [K02183]
  GNB5 (104287100): guanine nucleotide-binding protein subunit beta-5 [K04539]
  GNG4 (104287253): guanine nucleotide-binding protein G(I)/G(S)/G(O) subunit gamma-4 [K04541]
  PLCB4 (104287337): 1-phosphatidylinositol 4,5-bisphosphate phosphodiesterase beta-4 isoform X1 [K05858; EC 3.1.4.11]
  JAG1 (104287344): protein jagged-1 [K06052]
  PLCB1 (104287385): 1-phosphatidylinositol 4,5-bisphosphate phosphodiesterase beta-1 [K05858; EC 3.1.4.11]
  PLIN1 (104287397): perilipin-1 [K08768]
  CCND1 (104287532): G1/S-specific cyclin-D1 [K04503]
  NOS1 (104288003): nitric oxide synthase, brain [K13240; EC 1.14.13.39]
  PRKAG2 (104288033): 5'-AMP-activated protein kinase subunit gamma-2 [K07200]
  SMAD3 (104288041): mothers against decapentaplegic homolog 3 isoform X1 [K23605]
  MEF2C (104288101): myocyte-specific enhancer factor 2C isoform X1 [K04454]
  RYR3 (104288222): ryanodine receptor 3 [K04963]
  MEF2A (104288260): myocyte-specific enhancer factor 2A isoform X1 [K09260]
  MYLK (104288459): myosin light chain kinase, smooth muscle isoform X1 [K00907; EC 2.7.11.18]
  MRAS (104288472): ras-related protein M-Ras [K07831]
  ADCY5 (104288498): LOW QUALITY PROTEIN: adenylate cyclase type 5 [K08045; EC 4.6.1.1]
  MAP2K1 (104288536): dual specificity mitogen-activated protein kinase kinase 1 [K04368; EC 2.7.12.2]
  PPARGC1A (104288776): peroxisome proliferator-activated receptor gamma coactivator 1-alpha [K07202]
  GNAI2 (104288878): guanine nucleotide-binding protein G(i) subunit alpha-2 [K04630]
  MAPK1 (104289233): mitogen-activated protein kinase 1 [K04371; EC 2.7.11.24]
  ITPR3 (104289376): inositol 1,4,5-trisphosphate receptor type 3 [K04960]
  104289403: connective tissue growth factor-like [K06827]
  NRAS (104289524): GTPase NRas [K07828]
  GNG13 (104289582): LOW QUALITY PROTEIN: guanine nucleotide-binding protein G(I)/G(S)/G(O) subunit gamma-13 [K04547]
  PRKAB1 (104289631): 5'-AMP-activated protein kinase subunit beta-1 isoform X1 [K07199]
  ACTA2 (104289714): actin, aortic smooth muscle isoform X1 [K12313]
  104289948: guanine nucleotide-binding protein G(q) subunit alpha-like [K04634]
  HDAC4 (104290017): LOW QUALITY PROTEIN: histone deacetylase 4 [K11406; EC 3.5.1.98]
  HRAS (104290283): GTPase HRas [K02833]
  104290389: calmodulin-like [K02183]
  MTOR (104290455): serine/threonine-protein kinase mTOR [K07203; EC 2.7.11.1]
  GNB1 (104290505): guanine nucleotide-binding protein G(I)/G(S)/G(T) subunit beta-1 [K04536]
  RAF1 (104290771): RAF proto-oncogene serine/threonine-protein kinase isoform X1 [K04366; EC 2.7.11.1]
  MAP1LC3B (104290862): microtubule-associated proteins 1A/1B light chain 3B [K10435]
  SPP1 (104291509): osteopontin [K06250]
  PIK3CG (104291598): phosphatidylinositol 4,5-bisphosphate 3-kinase catalytic subunit gamma isoform [K21289; EC 2.7.1.153]
  RRAS2 (104291693): ras-related protein R-Ras2 [K07830]
  PDE3B (104291710): LOW QUALITY PROTEIN: cGMP-inhibited 3',5'-cyclic phosphodiesterase B [K13296; EC 3.1.4.17]
  SMAD2 (104291926): mothers against decapentaplegic homolog 2 isoform X1 [K04500]
  RPS6 (104292183): 40S ribosomal protein S6 [K02991]
  BECN1 (104292209): beclin-1 [K08334]
  PIK3C3 (104292260): phosphatidylinositol 3-kinase catalytic subunit type 3 [K00914; EC 2.7.1.137]
  MEF2D (104292657): LOW QUALITY PROTEIN: myocyte-specific enhancer factor 2D [K09262]
  CALML4 (104292668): calmodulin-like protein 4 [K02183]
  MAP1LC3A (104292705): LOW QUALITY PROTEIN: microtubule-associated proteins 1A/1B light chain 3A [K10435]
  GNGT2 (104292779): guanine nucleotide-binding protein G(I)/G(S)/G(O) subunit gamma-T2 [K04549]
  104292946: guanine nucleotide-binding protein G(k) subunit alpha-like [K04630]
  PLCB2 (104292993): 1-phosphatidylinositol 4,5-bisphosphate phosphodiesterase beta-2 [K05858; EC 3.1.4.11]
  GNB3 (104292999): guanine nucleotide-binding protein G(I)/G(S)/G(T) subunit beta-3 isoform X1 [K07825]
  SLC8A1 (104293047): sodium/calcium exchanger 1 isoform X1 [K05849]
  PRKAB2 (104293318): 5'-AMP-activated protein kinase subunit beta-2 isoform X1 [K07199]
  MYLK2 (104293989): LOW QUALITY PROTEIN: myosin light chain kinase 2, skeletal/cardiac muscle [K00907; EC 2.7.11.18]
  MAP1LC3C (104294079): microtubule-associated proteins 1A/1B light chain 3C [K10435]
  AKT3 (104294083): RAC-gamma serine/threonine-protein kinase [K04456; EC 2.7.11.1]
  RYR2 (104294087): ryanodine receptor 2 [K04962]
  CAMK4 (104294250): calcium/calmodulin-dependent protein kinase type IV [K05869; EC 2.7.11.17]
  GNG2 (104294304): guanine nucleotide-binding protein G(I)/G(S)/G(O) subunit gamma-2 [K07826]
  MYLK3 (104294452): myosin light chain kinase 3 [K00907; EC 2.7.11.18]
  PRKAA1 (104295005): 5'-AMP-activated protein kinase catalytic subunit alpha-1 [K07198; EC 2.7.11.31]
  GNA13 (104295068): guanine nucleotide-binding protein subunit alpha-13 [K04639]
  TGFBR1 (104295278): TGF-beta receptor type-1 [K04674; EC 2.7.11.30]
  ADCY1 (104295315): adenylate cyclase type 1 [K08041; EC 4.6.1.1]
  KLF2 (104295444): Krueppel-like factor 2 [K17845]
  GNB4 (104295545): guanine nucleotide-binding protein subunit beta-4 isoform X1 [K04538]
  GNG11 (104295601): guanine nucleotide-binding protein G(I)/G(S)/G(O) subunit gamma-11 [K04546]
  ADCY3 (104295685): LOW QUALITY PROTEIN: adenylate cyclase type 3 [K08043; EC 4.6.1.1]
  104296013: microtubule-associated proteins 1A/1B light chain 3C-like [K10435]

## Compounds on the reference map, across all species
Calcium cation; H+; Diacylglycerol; Fibrin; Nitric oxide; 3',5'-Cyclic AMP; D-myo-Inositol 1,4,5-trisphosphate; Sodium cation; Sphingosine 1-phosphate

Name of this pathway: Apelin signaling pathway - Charadrius vociferus (killdeer)
KEGG pathway cvf04371
Class: Environmental Information Processing > Signal transduction

Apelin is an endogenous peptide capable of binding the apelin receptor (APJ), which was originally described as an orphan G-protein-coupled receptor. Apelin and APJ are widely expressed in various tissues and organ systems. They are implicated in different key physiological processes such as angiogenesis, cardiovascular functions, cell proliferation and energy metabolism regulation. On the other hand, this ligand receptor couple is also involved in several pathologies including diabetes, obesity, cardiovascular disease and cancer.

## Related pathways
  MAPK signaling pathway; Calcium signaling pathway; Autophagy - animal; mTOR signaling pathway; Vascular smooth muscle contraction; Tight junction
